5-methoxycarbonylmethyl-2-thiouridine-tRNA biosynthesis in Malassezia globosa CBS 7966

Class: tRNA modification. Proteins placed by automatic annotation (unreviewed entries).

Member: tRNA carboxymethyluridine synthase (EC 2.3.1.311). Genes: MGL_2220 (A8Q2Q6)
  uridine(34) in tRNA + acetyl-CoA + S-adenosyl-L-methionine + H2O = 5-(carboxymethyl)uridine(34) in tRNA + 5'-deoxyadenosine + L-methionine + CoA + 2 H(+) [RHEA:61020]
Other members. Genes: MGL_0675 (A8PUF6), MGL_0787 (A8PUW5), NCS2 (MGL_0934, A8PVR1), MGL_2517 (A8Q4A7)
